Organism: Halobiforma nitratireducens JCM 10879. Proteins placed by automatic annotation (unreviewed entries).

Other members. Genes: C446_15578 (M0LCU5), C446_15573 (M0LHC3)

Pathway: poly-(R)-3-hydroxybutanoate biosynthesis (biopolymer metabolism) in Halobiforma nitratireducens JCM 10879.
